A KEGG organism pathway
Organism: Macaca fascicularis (crab-eating macaque) (Eukaryotes > Animals > Mammals > Primates)
Genes are placed on KEGG's reference pathway by orthology. The organism may not use every step.

## Genes
- FUT8 (101865484): alpha-(1,6)-fucosyltransferase isoform X1 [K00717; EC 2.4.1.68]
- B3GNT2 (102136094): N-acetyllactosaminide beta-1,3-N-acetylglucosaminyltransferase 2 [K00741; EC 2.4.1.149]
- ST3GAL1 (102127575): CMP-N-acetylneuraminate-beta-galactosamide- alpha-2,3-sialyltransferase 1 [K00780; EC 2.4.3.2, 2.4.3.4]
- ST3GAL3 (102124772): CMP-N-acetylneuraminate-beta-1,4-galactoside alpha-2,3-sialyltransferase isoform X5 [K00781; EC 2.4.3.6]
- CHST1 (102121159): carbohydrate sulfotransferase 1 [K01022; EC 2.8.2.21]
- ST3GAL2 (102132648): CMP-N-acetylneuraminate-beta-galactosamide- alpha-2,3-sialyltransferase 2 isoform X1 [K03368; EC 2.4.3.2, 2.4.3.4]
- CHST2 (102116327): carbohydrate sulfotransferase 2 [K04745; EC 2.8.2.-]
- CHST4 (101867404): carbohydrate sulfotransferase 4 isoform X1 [K04746; EC 2.8.2.-]
- B4GALT1 (102131044): beta-1,4-galactosyltransferase 1 isoform X1 [K07966; EC 2.4.1.22, 2.4.1.90, 2.4.1.38, 2.4.1.-]
- B4GALT2 (135966144): beta-1,4-galactosyltransferase 2 isoform X1 [K07967; EC 2.4.1.22, 2.4.1.90, 2.4.1.38, 2.4.1.-]
- B4GALT3 (102123574): beta-1,4-galactosyltransferase 3 [K07968; EC 2.4.1.90, 2.4.1.38, 2.4.1.-]
- B4GALT4 (102142820): beta-1,4-galactosyltransferase 4 isoform X1 [K07969; EC 2.4.1.90, 2.4.1.275, 2.4.1.-]
- B3GNT7 (102131394): UDP-GlcNAc:betaGal beta-1,3-N-acetylglucosaminyltransferase 7 [K09664; EC 2.4.1.-]
- CHST6 (102118079): carbohydrate sulfotransferase 6 [K09671; EC 2.8.2.-]

This pathway is Glycosaminoglycan biosynthesis - keratan sulfate - Macaca fascicularis (crab-eating macaque).
KEGG pathway mcf00533
Class: Metabolism > Glycan biosynthesis and metabolism

Keratan sulfate (KS) is a glycosaminoglycan with the basic disaccharide unit of N-acetyllactosamine, Gal(b1-4)GlcNAc(b1-3), with sulfate esters at C-6 of GlcNAc and Gal residues. There are two types of KS distinguished by the protein linkage: type I for N-linked via the N-glycan core structure and type II for O-linked via the O-glycan core 2 structure.
